RNA polymerase - Gordonia sp. KTR9
KEGG pathway gor03020
Organism: Gordonia sp. KTR9 (Prokaryotes > Bacteria > Actinomycetota > Gordonia)
Derived from the reference map by orthology, which does not show that the pathway is active here.
Class: Genetic Information Processing > Transcription

Genes
- KTR9_1011: DNA-directed RNA polymerase, beta subunit/140 kD subunit [K03043; EC 2.7.7.6]
- KTR9_1012: DNA-directed RNA polymerase, beta' subunit/160 kD subunit [K03046; EC 2.7.7.6]
- KTR9_3636: DNA-directed RNA polymerase, alpha subunit/40 kD subunit [K03040; EC 2.7.7.6]
- KTR9_2261: DNA-directed RNA polymerase, subunit K/omega [K03060; EC 2.7.7.6]
